# Prrc2b
Organism: Mus musculus (translated from human by orthology)
Identifier: Q7TPM1
Protein name: Translational regulator PRRC2B

Regulation collected from pathway and interaction resources:
Phosphorylation at Ser166 by Chek1 [HPRD, PhosphoSite, phosphoELM]